# Phenylalanine metabolism - Miniphocaeibacter halophilus
KEGG pathway mhap00360
Organism: Miniphocaeibacter halophilus (Prokaryotes > Bacteria > other Bacillota > Miniphocaeibacter)
Projected from a reference pathway through KEGG orthologs, so not all of it need apply to this organism.
Class: Metabolism > Amino acid metabolism

Reactions
- 4-Hydroxy-2-oxopentanoate => Acetaldehyde. Acetaldehyde + Pyruvate <=> 4-Hydroxy-2-oxopentanoate (R00750, EC 4.1.3.39). Catalysed by 4-hydroxy 2-oxovalerate aldolase: dmpG (JFY71_09935).
- Acetaldehyde <=> Acetyl-CoA. Acetaldehyde + CoA + NAD+ <=> Acetyl-CoA + NADH + H+ (R00228, EC 1.2.1.10). Catalysed by acetaldehyde dehydrogenase: JFY71_09930.
- Phenylpyruvate <=> L-Phenylalanine. L-Phenylalanine + 2-Oxoglutarate <=> Phenylpyruvate + L-Glutamate (R00694, EC 2.6.1.1, 2.6.1.9). Catalysed by aspartate aminotransferase: JFY71_10010; histidinol-phosphate aminotransferase: hisC (JFY71_11200).
- 2-Phenylacetamide => Phenylacetic acid. 2-Phenylacetamide + H2O <=> Phenylacetic acid + Ammonia (R02540, EC 3.5.1.4). Catalysed by amidase: JFY71_06155.
